beta-Lactam resistance - Sphingopyxis sp. J-6
KEGG pathway spjj01501
Organism: Sphingopyxis sp. J-6 (Prokaryotes > Bacteria > Alphaproteobacteria > Sphingopyxis)
Genes are placed on KEGG's reference pathway by orthology. The organism may not use every step.
Class: Human Diseases > Drug resistance: antimicrobial

## Interactions and regulation (reference wiring, genes placed by orthology)
- UDPMurNAc(oyl-L-Ala-D-gamma-Glu-L-Lys-D-Ala-D-Ala) inhibits V6U71_00970 [ampR].
- V6U71_00970 [ampR] represses expression of V6U71_01960 [ampC].
- nagZ indirectly inhibits V6U71_00925 [blaI]/V6U71_15280 [blaI].
- V6U71_00925 [blaI]/V6U71_15280 [blaI] represses expression of bla/V6U71_17390 [penP].
- V6U71_01960 [ampC] inhibits beta-Lactam antibiotics.
- beta-Lactam antibiotics inhibits V6U71_11000 [mrcA]/V6U71_20535 [mrcA]/V6U71_21975 [mrcA], mrdA, V6U71_05490 [ftsI] and the complex of V6U71_15215 [acrB]/V6U71_19310 [acrB] + V6U71_15220 [acrA]/V6U71_19305 [acrA] + V6U71_18235 [tolC] group (V6U71_18235 [tolC], V6U71_00375 [oprM], V6U71_02355 [oprM], V6U71_19315 [oprM]).
- beta-Lactam antibiotics indirectly activates V6U71_09785 [ampG].
- beta-Lactam antibiotics activates V6U71_15275 [blaR1].
- V6U71_15275 [blaR1] inhibits V6U71_00925 [blaI]/V6U71_15280 [blaI].
- V6U71_09785 [ampG] indirectly activates nagZ.
- nagZ indirectly inhibits V6U71_00970 [ampR].
- bla/V6U71_17390 [penP] inhibits beta-Lactam antibiotics.
- bla/V6U71_18595 [bla2] inhibits beta-Lactam antibiotics.

## Genes
- V6U71_09785: MFS transporter [K08218]
- nagZ (V6U71_08400): (GenBank) beta-N-acetylhexosaminidase [K01207; EC 3.2.1.52]
- V6U71_00970: LysR family transcriptional regulator [K17850]
- V6U71_01960: serine hydrolase domain-containing protein [K01467; EC 3.5.2.6]
- V6U71_15275: M56 family metallopeptidase [K02172]
- V6U71_00925: BlaI/MecI/CopY family transcriptional regulator [K02171]
- V6U71_15280: BlaI/MecI/CopY family transcriptional regulator [K02171]
- bla (V6U71_11375): (GenBank) class A beta-lactamase [K17836; EC 3.5.2.6]
- V6U71_17390: serine hydrolase [K17836; EC 3.5.2.6]
- V6U71_15220: efflux RND transporter periplasmic adaptor subunit [K03585]
- V6U71_19305: efflux RND transporter periplasmic adaptor subunit [K03585]
- V6U71_15215: efflux RND transporter permease subunit [K18138]
- V6U71_19310: efflux RND transporter permease subunit [K18138]
- V6U71_00375: efflux transporter outer membrane subunit [K18139]
- V6U71_02355: efflux transporter outer membrane subunit [K18139]
- V6U71_19315: efflux transporter outer membrane subunit [K18139]
- V6U71_18235: TolC family outer membrane protein [K12340]
- V6U71_11000: transglycosylase domain-containing protein [K05366; EC 2.4.99.28, 3.4.16.4]
- V6U71_20535: PBP1A family penicillin-binding protein [K05366; EC 2.4.99.28, 3.4.16.4]
- V6U71_21975: PBP1A family penicillin-binding protein [K05366; EC 2.4.99.28, 3.4.16.4]
- mrdA (V6U71_07665): (GenBank) penicillin-binding protein 2 [K05515; EC 3.4.16.4]
- V6U71_05490: penicillin-binding protein 2 [K03587; EC 3.4.16.4]
- bla (V6U71_00965): (GenBank) subclass B3 metallo-beta-lactamase [K17837; EC 3.5.2.6]
- V6U71_18595: MBL fold metallo-hydrolase [K17837; EC 3.5.2.6]

## Modules complete in this genome
- beta-Lactam resistance, Bla system (M00627)
